Starch and sucrose metabolism - Litorivicinus lipolyticus
KEGG pathway llp00500
Organism: Litorivicinus lipolyticus (Prokaryotes > Bacteria > other Gammaproteobacteria > Litorivicinus)
Genes are placed on KEGG's reference pathway by orthology. The organism may not use every step.
Class: Metabolism > Carbohydrate metabolism

Reactions:
  D-Glucose 1-phosphate => UDP-glucose. UTP + D-Glucose 1-phosphate <=> Diphosphate + UDP-glucose (R00289, EC 2.7.7.9). Catalysed by UTP--glucose-1-phosphate uridylyltransferase: galU (GH975_07965).
  D-Glucose 1-phosphate <=> D-Glucose 6-phosphate (R08639, EC 5.4.2.2). Catalysed by phosphomannomutase / phosphoglucomutase: GH975_01000.
  D-Glucose => D-Glucose 6-phosphate. ATP + D-Glucose <=> ADP + D-Glucose 6-phosphate (R00299, EC 2.7.1.2). Catalysed by glucokinase: glk (GH975_04055).
  D-Glucose 6-phosphate <=> D-Fructose 6-phosphate (R00771, EC 5.3.1.9). Catalysed by glucose-6-phosphate isomerase: GH975_04695.
  Cellobiose => D-Glucose. Cellobiose + H2O <=> 2 D-Glucose (R00306, EC 3.2.1.21). Catalysed by beta-glucosidase: GH975_04060.
  Cellodextrin => Cellobiose + D-Glucose. Cellodextrin + (n-2) H2O <=> (n-2) D-Glucose + Cellobiose (R02887, EC 3.2.1.21). Catalysed by beta-glucosidase: GH975_04060.
  Maltose => D-Glucose. Maltose + H2O <=> 2 D-Glucose (R00028, EC 3.2.1.20). Catalysed by alpha-glucosidase: GH975_02880.
  Sucrose => D-Glucose + D-Fructose. Sucrose + H2O <=> D-Fructose + D-Glucose (R00801, EC 3.2.1.20). Catalysed by alpha-glucosidase: GH975_02880.
  D-Fructose => D-Fructose 6-phosphate. ATP + D-Fructose <=> ADP + D-Fructose 6-phosphate (R00760, EC 2.7.1.4). Catalysed by fructokinase: GH975_04690.
  beta-D-Glucoside => D-Glucose. beta-D-Glucoside + H2O <=> D-Glucose + ROH (R03527, EC 3.2.1.21). Catalysed by beta-glucosidase: GH975_04060.
